RNA biosynthesis > RNA polymerase II-dependent transcription > transcription co-activation > SAGA complex > SPT recruitment module
Petunia axillaris, MapMan bin assignment (PLAZA 5.0)

Identifier: 15.3.4.3.3
Parent bin: RNA biosynthesis > RNA polymerase II-dependent transcription > transcription co-activation > SAGA complex
Child terms with annotated genes: RNA biosynthesis > RNA polymerase II-dependent transcription > transcription co-activation > SAGA complex > SPT recruitment module > assembly platform component TRA1 (1); RNA biosynthesis > RNA polymerase II-dependent transcription > transcription co-activation > SAGA complex > SPT recruitment module > component ADA1 (5); RNA biosynthesis > RNA polymerase II-dependent transcription > transcription co-activation > SAGA complex > SPT recruitment module > component SPT20/ADA5 (1); RNA biosynthesis > RNA polymerase II-dependent transcription > transcription co-activation > SAGA complex > SPT recruitment module > component HAF/TAF1 (1); RNA biosynthesis > RNA polymerase II-dependent transcription > transcription co-activation > SAGA complex > SPT recruitment module > component SPT3/TAF13 (1)

RNA biosynthesis > RNA polymerase II-dependent transcription > transcription co-activation > SAGA complex > SPT recruitment module > assembly platform component TRA1 (1):
Peaxi162Scf00083g00425

RNA biosynthesis > RNA polymerase II-dependent transcription > transcription co-activation > SAGA complex > SPT recruitment module > component ADA1 (5):
Peaxi162Scf00016g02711, Peaxi162Scf00195g10122, Peaxi162Scf00207g00036, Peaxi162Scf00264g00021, Peaxi162Scf00314g00096

RNA biosynthesis > RNA polymerase II-dependent transcription > transcription co-activation > SAGA complex > SPT recruitment module > component SPT20/ADA5 (1):
Peaxi162Scf00207g01546

RNA biosynthesis > RNA polymerase II-dependent transcription > transcription co-activation > SAGA complex > SPT recruitment module > component HAF/TAF1 (1):
Peaxi162Scf00610g00377

RNA biosynthesis > RNA polymerase II-dependent transcription > transcription co-activation > SAGA complex > SPT recruitment module > component SPT3/TAF13 (1):
Peaxi162Scf00736g00421
